Pathway: Fatty acid degradation - Drosophila sechellia
KEGG pathway dse00071
Organism: Drosophila sechellia (Eukaryotes > Animals > Insects > Diptera)
Genes are placed on KEGG's reference pathway by orthology. The organism may not use every step.
Class: Metabolism > Lipid metabolism

beta-Oxidation (module M00087, complete in this genome):
(1) Palmitoyl-CoA => trans-Hexadec-2-enoyl-CoA. Palmitoyl-CoA + FAD <=> trans-Hexadec-2-enoyl-CoA + FADH2 (R01279, EC 1.3.8.7, 1.3.8.9). Catalysed by acyl-CoA dehydrogenase: Mcad (6604766); very long chain acyl-CoA dehydrogenase: Acadvl (6609917).
(2) trans-Hexadec-2-enoyl-CoA <=> (S)-3-Hydroxyhexadecanoyl-CoA. (S)-3-Hydroxyhexadecanoyl-CoA <=> trans-Hexadec-2-enoyl-CoA + H2O (R04738, EC 4.2.1.17). Catalysed by enoyl-CoA hydratase: Echs1 (6609058); enoyl-CoA hydratase / long-chain 3-hydroxyacyl-CoA dehydrogenase: Mtpalpha (6611826).
(3) (S)-3-Hydroxyhexadecanoyl-CoA <=> 3-Oxopalmitoyl-CoA. (S)-3-Hydroxyhexadecanoyl-CoA + NAD+ <=> 3-Oxopalmitoyl-CoA + NADH + H+ (R04737, EC 1.1.1.211). Catalysed by enoyl-CoA hydratase / long-chain 3-hydroxyacyl-CoA dehydrogenase: Mtpalpha.
(4) 3-Oxopalmitoyl-CoA <=> Tetradecanoyl-CoA + Acetyl-CoA. Tetradecanoyl-CoA + Acetyl-CoA <=> CoA + 3-Oxopalmitoyl-CoA (R03991, EC 2.3.1.16). Catalysed by acetyl-CoA acyltransferase 2: yip2 (6611877); acetyl-CoA acyltransferase: Mtpbeta (6615789).
(5) Tetradecanoyl-CoA => trans-Tetradec-2-enoyl-CoA. Tetradecanoyl-CoA + FAD <=> trans-Tetradec-2-enoyl-CoA + FADH2 (R03990, EC 1.3.8.7, 1.3.8.9). Catalysed by acyl-CoA dehydrogenase: Mcad; very long chain acyl-CoA dehydrogenase: Acadvl.
(6) trans-Tetradec-2-enoyl-CoA <=> (S)-3-Hydroxytetradecanoyl-CoA. (S)-3-Hydroxytetradecanoyl-CoA <=> trans-Tetradec-2-enoyl-CoA + H2O (R04740, EC 4.2.1.17). Catalysed by enoyl-CoA hydratase: Echs1; enoyl-CoA hydratase / long-chain 3-hydroxyacyl-CoA dehydrogenase: Mtpalpha.
(7) (S)-3-Hydroxytetradecanoyl-CoA <=> 3-Oxotetradecanoyl-CoA. (S)-3-Hydroxytetradecanoyl-CoA + NAD+ <=> 3-Oxotetradecanoyl-CoA + NADH (R04739, EC 1.1.1.211). Catalysed by enoyl-CoA hydratase / long-chain 3-hydroxyacyl-CoA dehydrogenase: Mtpalpha.
(8) 3-Oxotetradecanoyl-CoA <=> Lauroyl-CoA + Acetyl-CoA. Lauroyl-CoA + Acetyl-CoA <=> CoA + 3-Oxotetradecanoyl-CoA (R03858, EC 2.3.1.16). Catalysed by acetyl-CoA acyltransferase 2: yip2; acetyl-CoA acyltransferase: Mtpbeta.
(9) Lauroyl-CoA => 2-trans-Dodecenoyl-CoA. Lauroyl-CoA + FAD <=> 2-trans-Dodecenoyl-CoA + FADH2 (R03857, EC 1.3.8.7). Catalysed by acyl-CoA dehydrogenase: Mcad.
(10) 2-trans-Dodecenoyl-CoA <=> (S)-3-Hydroxydodecanoyl-CoA. (S)-3-Hydroxydodecanoyl-CoA <=> 2-trans-Dodecenoyl-CoA + H2O (R04170, EC 4.2.1.17). Catalysed by enoyl-CoA hydratase: Echs1; enoyl-CoA hydratase / long-chain 3-hydroxyacyl-CoA dehydrogenase: Mtpalpha.
(11) (S)-3-Hydroxydodecanoyl-CoA <=> 3-Oxododecanoyl-CoA. (S)-3-Hydroxydodecanoyl-CoA + NAD+ <=> 3-Oxododecanoyl-CoA + NADH + H+ (R04741, EC 1.1.1.211). Catalysed by enoyl-CoA hydratase / long-chain 3-hydroxyacyl-CoA dehydrogenase: Mtpalpha.
(12) 3-Oxododecanoyl-CoA <=> Decanoyl-CoA + Acetyl-CoA. Decanoyl-CoA + Acetyl-CoA <=> CoA + 3-Oxododecanoyl-CoA (R04742, EC 2.3.1.16). Catalysed by acetyl-CoA acyltransferase 2: yip2; acetyl-CoA acyltransferase: Mtpbeta.
(13) Decanoyl-CoA => trans-Dec-2-enoyl-CoA. Decanoyl-CoA + FAD <=> trans-Dec-2-enoyl-CoA + FADH2 (R04754, EC 1.3.8.7). Catalysed by acyl-CoA dehydrogenase: Mcad.
(14) trans-Dec-2-enoyl-CoA <=> (S)-Hydroxydecanoyl-CoA. (S)-Hydroxydecanoyl-CoA <=> trans-Dec-2-enoyl-CoA + H2O (R04744, EC 4.2.1.17). Catalysed by enoyl-CoA hydratase: Echs1; enoyl-CoA hydratase / long-chain 3-hydroxyacyl-CoA dehydrogenase: Mtpalpha.
(15) (S)-Hydroxydecanoyl-CoA <=> 3-Oxodecanoyl-CoA. (S)-Hydroxydecanoyl-CoA + NAD+ <=> 3-Oxodecanoyl-CoA + NADH + H+ (R04743, EC 1.1.1.211). Catalysed by enoyl-CoA hydratase / long-chain 3-hydroxyacyl-CoA dehydrogenase: Mtpalpha.
(16) 3-Oxodecanoyl-CoA <=> Octanoyl-CoA + Acetyl-CoA. Octanoyl-CoA + Acetyl-CoA <=> CoA + 3-Oxodecanoyl-CoA (R03778, EC 2.3.1.16). Catalysed by acetyl-CoA acyltransferase 2: yip2; acetyl-CoA acyltransferase: Mtpbeta.
(17) Octanoyl-CoA => trans-Oct-2-enoyl-CoA. Octanoyl-CoA + FAD <=> trans-Oct-2-enoyl-CoA + FADH2 (R03777, EC 1.3.8.7). Catalysed by acyl-CoA dehydrogenase: Mcad.
(18) trans-Oct-2-enoyl-CoA <=> (S)-3-Hydroxyoctanoyl-CoA. (S)-3-Hydroxyoctanoyl-CoA <=> trans-Oct-2-enoyl-CoA + H2O (R04746, EC 4.2.1.17). Catalysed by enoyl-CoA hydratase: Echs1; enoyl-CoA hydratase / long-chain 3-hydroxyacyl-CoA dehydrogenase: Mtpalpha.
(19) (S)-3-Hydroxyoctanoyl-CoA <=> 3-Oxooctanoyl-CoA. (S)-3-Hydroxyoctanoyl-CoA + NAD+ <=> 3-Oxooctanoyl-CoA + NADH + H+ (R04745, EC 1.1.1.211). Catalysed by enoyl-CoA hydratase / long-chain 3-hydroxyacyl-CoA dehydrogenase: Mtpalpha.
(20) 3-Oxooctanoyl-CoA <=> Hexanoyl-CoA + Acetyl-CoA. Hexanoyl-CoA + Acetyl-CoA <=> CoA + 3-Oxooctanoyl-CoA (R04747, EC 2.3.1.16). Catalysed by acetyl-CoA acyltransferase 2: yip2; acetyl-CoA acyltransferase: Mtpbeta.
(21) Hexanoyl-CoA => trans-Hex-2-enoyl-CoA. Hexanoyl-CoA + FAD <=> trans-Hex-2-enoyl-CoA + FADH2 (R04751, EC 1.3.8.1, 1.3.8.5, 1.3.8.7). Catalysed by butyryl-CoA dehydrogenase: 116801500, 6606716, 6619028, Arc42 (6621004); acyl-CoA dehydrogenase: Mcad; short-chain 2-methylacyl-CoA dehydrogenase: 6618359.
(22) trans-Hex-2-enoyl-CoA <=> (S)-Hydroxyhexanoyl-CoA. (S)-Hydroxyhexanoyl-CoA <=> trans-Hex-2-enoyl-CoA + H2O (R04749, EC 4.2.1.17). Catalysed by enoyl-CoA hydratase: Echs1; enoyl-CoA hydratase / long-chain 3-hydroxyacyl-CoA dehydrogenase: Mtpalpha.
(23) (S)-Hydroxyhexanoyl-CoA <=> 3-Oxohexanoyl-CoA. (S)-Hydroxyhexanoyl-CoA + NAD+ <=> 3-Oxohexanoyl-CoA + NADH + H+ (R04748, EC 1.1.1.211). Catalysed by enoyl-CoA hydratase / long-chain 3-hydroxyacyl-CoA dehydrogenase: Mtpalpha.
(24) 3-Oxohexanoyl-CoA <=> Butanoyl-CoA + Acetyl-CoA. Acetyl-CoA + Butanoyl-CoA <=> CoA + 3-Oxohexanoyl-CoA (R01177, EC 2.3.1.16, 2.3.1.9). Catalysed by acetyl-CoA C-acetyltransferase: Acat2 (6610296), Acat1 (6620246); acetyl-CoA acyltransferase 2: yip2; acetyl-CoA acyltransferase: Mtpbeta.
(25) Butanoyl-CoA => Crotonoyl-CoA. Butanoyl-CoA + FAD <=> FADH2 + Crotonoyl-CoA (R01175, EC 1.3.8.1, 1.3.8.7). Catalysed by butyryl-CoA dehydrogenase: 116801500, 6606716, 6619028, Arc42; acyl-CoA dehydrogenase: Mcad; short-chain 2-methylacyl-CoA dehydrogenase: 6618359.
(26) Crotonoyl-CoA <=> (S)-3-Hydroxybutanoyl-CoA. (S)-3-Hydroxybutanoyl-CoA <=> Crotonoyl-CoA + H2O (R03026, EC 4.2.1.17). Catalysed by enoyl-CoA hydratase: Echs1; enoyl-CoA hydratase / long-chain 3-hydroxyacyl-CoA dehydrogenase: Mtpalpha.
(27) (S)-3-Hydroxybutanoyl-CoA <=> Acetoacetyl-CoA. Reaction R01975. No gene is listed for this step.
(28) Acetoacetyl-CoA <=> Acetyl-CoA. 2 Acetyl-CoA <=> CoA + Acetoacetyl-CoA (R00238, EC 2.3.1.16, 2.3.1.9). Catalysed by acetyl-CoA C-acetyltransferase: Acat2, Acat1; acetyl-CoA acyltransferase 2: yip2; acetyl-CoA acyltransferase: Mtpbeta.

Further reactions:
* Hexadecanoic acid <=> Palmitoyl-CoA. ATP + Hexadecanoic acid + CoA <=> AMP + Palmitoyl-CoA + Diphosphate (R01280, EC 6.2.1.3). Catalysed by long-chain-fatty-acid---CoA ligase: Acsl (6608212), 6618357; long-chain-fatty-acid---CoA ligase: bgm (6611239), hll (6611242).
* L-Palmitoylcarnitine => Palmitoyl-CoA. Palmitoyl-CoA + L-Carnitine <=> CoA + L-Palmitoylcarnitine (R01923, EC 2.3.1.21). Catalysed by carnitine O-palmitoyltransferase 1, liver isoform: whd (6608521); carnitine O-palmitoyltransferase 2: CPT2 (6610536).
* Glutaryl-CoA => Crotonoyl-CoA. Glutaryl-CoA + FAD <=> FADH2 + Crotonoyl-CoA + CO2 (R02487, EC 1.3.8.6). Catalysed by glutaryl-CoA dehydrogenase: 6613638.
* cis,cis-3,6-Dodecadienoyl-CoA <=> trans,cis-Lauro-2,6-dienoyl-CoA (R04756, EC 5.3.3.8). Catalysed by Delta3-Delta2-enoyl-CoA isomerase: 6611879, 6611880, 6611881; Delta3-Delta2-enoyl-CoA isomerase: Dci (6610241).
* Primary alcohol <=> Aldehyde. Primary alcohol + NAD+ <=> Aldehyde + NADH + H+ (R00623, EC 1.1.1.1). Catalysed by alcohol dehydrogenase: 6605950, 6605951, Adh (6611292); S-(hydroxymethyl)glutathione dehydrogenase / alcohol dehydrogenase: Fdh (6606899).
* Aldehyde <=> Fatty acid. Aldehyde + NAD+ + H2O <=> Fatty acid + NADH + H+ (R00631, EC 1.2.1.3). Catalysed by aldehyde dehydrogenase (NAD+): Aldh (6611805), 6617108; aldehyde dehydrogenase family 7 member A1: Aldh7A1 (6618402).

Other genes on the map:
* ACOX1 (6609687): probable peroxisomal acyl-coenzyme
* Acox3 (6613625): peroxisomal acyl-coenzyme
* 6614674: peroxisomal acyl-coenzyme
* Acox57D-p (6615379): probable peroxisomal acyl-coenzyme
* Acox57D-d (6615380): probable peroxisomal acyl-coenzyme
* 6618942: probable peroxisomal acyl-coenzyme

Modules complete in this genome:
* beta-Oxidation, acyl-CoA synthesis (M00086)
* beta-Oxidation (M00087)
